A KEGG organism pathway
Organism: Candidatus Nitrosotenuis sp. DW1 (Prokaryotes > Archaea > Nitrososphaerota > Nitrosotenuis)
The steps and any description are KEGG's general ones. This genome's genes are matched to them by orthology.

Genes:
* DSQ19_10000: recombinase RecA [K04482]
* DSQ19_02275: heavy metal resistance protein CzcA [K10848; EC 3.1.-.-]

The pathway described above: Fanconi anemia pathway - Candidatus Nitrosotenuis sp. DW1
KEGG pathway niu03460
Class: Genetic Information Processing > Replication and repair
